A KEGG organism pathway
Organism: Janthinobacterium lividum (Prokaryotes > Bacteria > Betaproteobacteria > Janthinobacterium)
The steps and any description are KEGG's general ones. This genome's genes are matched to them by orthology.

Reactions
  UDP-glucose => UDP-glucuronate. UDP-glucose + H2O + 2 NAD+ <=> UDP-glucuronate + 2 NADH + 2 H+ (R00286, EC 1.1.1.22). Catalysed by UDPglucose 6-dehydrogenase: G3257_07855.
  L-Ribulose 5-phosphate <=> D-Xylulose 5-phosphate (R05850, EC 5.1.3.4). Catalysed by L-ribulose-5-phosphate 4-epimerase: G3257_17180.
  L-Galactose => L-Galactono-1,4-lactone. L-Galactose + NAD+ <=> L-Galactono-1,4-lactone + NADH + H+ (R07675, EC 1.1.1.122). Catalysed by D-threo-aldose 1-dehydrogenase: G3257_07660, G3257_15070.
  D-Glucuronolactone <=> D-Glucarate. D-Glucuronolactone + NAD+ + 2 H2O <=> D-Glucarate + NADH + H+ (R02957, EC 1.2.1.3). Catalysed by aldehyde dehydrogenase (NAD+): G3257_06180.
  2,5-Dioxopentanoate <=> 2-Oxoglutarate. 2,5-Dioxopentanoate + NADP+ + H2O <=> 2-Oxoglutarate + NADPH + H+ (R00264, EC 1.2.1.26, 1.2.1.3). Catalysed by aldehyde dehydrogenase (NAD+): G3257_06180; 2,5-dioxopentanoate dehydrogenase: G3257_02150.
  5-Dehydro-4-deoxy-D-glucarate <=> 2-Hydroxy-3-oxopropanoate + Pyruvate. 5-Dehydro-4-deoxy-D-glucarate <=> Pyruvate + 2-Hydroxy-3-oxopropanoate (R02754, EC 4.1.2.20). Catalysed by 2-dehydro-3-deoxyglucarate aldolase: G3257_18885.
  2-Hydroxy-3-oxopropanoate + Pyruvate <=> 2-Dehydro-3-deoxy-D-glucarate (R03277, EC 4.1.2.20). Catalysed by 2-dehydro-3-deoxyglucarate aldolase: G3257_18885.
  D-Galacturonate => D-Galactaro-1,5-lactone. D-Galacturonate + NAD+ <=> D-Galactaro-1,5-lactone + NADH + H+ (R10841, EC 1.1.1.203). Catalysed by uronate dehydrogenase: G3257_10340.
  L-Arabinono-1,4-lactone <=> L-Arabinonate. L-Arabinono-1,4-lactone + H2O <=> L-Arabinonate (R02526, EC 3.1.1.15). Catalysed by L-arabinonolactonase: G3257_01690.
  L-Arabinonate <=> 2-Dehydro-3-deoxy-L-arabinonate. L-Arabinonate <=> 2-Dehydro-3-deoxy-L-arabinonate + H2O (R02522, EC 4.2.1.25). Catalysed by L-arabonate dehydrase: G3257_01685, G3257_02140.

Name of this pathway: Ascorbate and aldarate metabolism - Janthinobacterium lividum
KEGG pathway jlv00053
Class: Metabolism > Carbohydrate metabolism
